(R)-pantothenate biosynthesis in Actinophytocola xinjiangensis

Class: Cofactor biosynthesis. Proteins placed by automatic annotation (unreviewed entries).

Sub-pathway: (R)-pantoate from 3-methyl-2-oxobutanoate
Step 1 of 2: 3-methyl-2-oxobutanoate hydroxymethyltransferase (EC 2.1.2.11). Genes: panB (BLA60_12540, A0A7Z1AZA4)
  (6R)-5,10-methylene-5,6,7,8-tetrahydrofolate + 3-methyl-2-oxobutanoate + H2O = 2-dehydropantoate + (6S)-5,6,7,8-tetrahydrofolate [RHEA:11824]

Sub-pathway: beta-alanine from L-aspartate
Step 1 of 1: aspartate 1-decarboxylase (EC 4.1.1.11). Genes: panD (BLA60_26145, A0A7Z0WIA1), panD (BLA60_03525, A0A7Z0WS09), panD (BLA60_12430, A0A7Z1AZC7)
  L-aspartate + H(+) = beta-alanine + CO2 [RHEA:19497]

Sub-pathway: (R)-pantothenate from (R)-pantoate and beta-alanine
Step 1 of 1: pantoate--beta-alanine ligase (AMP-forming) (EC 6.3.2.1). Genes: panC (BLA60_26140, A0A7Z0WJT7)
  (R)-pantoate + beta-alanine + ATP = (R)-pantothenate + AMP + diphosphate + H(+) [RHEA:10912]
